Xylan degradation in Actinomadura darangshiensis

Class: Glycan degradation. Proteins placed by automatic annotation (unreviewed entries).

Other members. Genes: E1293_46790 (A0A4R4ZMC2), E1293_33975 (A0A4R5AJK3)
